Dimethylallyl diphosphate biosynthesis in Macrococcus epidermidis

Class: Isoprenoid biosynthesis. Proteins placed by automatic annotation (unreviewed entries).

Sub-pathway: dimethylallyl diphosphate from (2E)-4-hydroxy-3-methylbutenyl diphosphate
Step 1 of 1: 4-hydroxy-3-methylbut-2-enyl diphosphate reductase (EC 1.17.7.4). Genes: ispH (BHU61_05345, A0A327ZXJ5)
  dimethylallyl diphosphate + 2 oxidized [2Fe-2S]-[ferredoxin] + H2O = (2E)-4-hydroxy-3-methylbut-2-enyl diphosphate + 2 reduced [2Fe-2S]-[ferredoxin] + 2 H(+) [RHEA:24825]
  isopentenyl diphosphate + 2 oxidized [2Fe-2S]-[ferredoxin] + H2O = (2E)-4-hydroxy-3-methylbut-2-enyl diphosphate + 2 reduced [2Fe-2S]-[ferredoxin] + 2 H(+) [RHEA:24488]
